One subsystem of EMBL GEMs Flaviramulus basaltis DSM 18180, a genome-scale metabolic model of Flaviramulus basaltis DSM 18180: 5 reactions and 2 genes.
The model file names no subsystems; reactions are grouped by the subsystem or pathway that their identifiers have in BiGG, VMH, KEGG or MetaCyc, so a group may be only a fragment of its pathway.

1. Catechol 2 3 dioxygenase, EC 1.13.11.2
   O2 + Catechol -> 2-Hydroxymuconate semialdehyde  (cytosol)

2. 2 Hydroxymuconate semialdehyde, EC 1.2.1.85
   H2O + Nicotinamide adenine dinucleotide + 2-Hydroxymuconate semialdehyde -> 3 H+ + Nicotinamide adenine dinucleotide - reduced + 2-Hydroxymuconate  (cytosol)
   Genes: WP_072402955.1

3. 4 oxalocrotonate tautomerase, EC 5.3.2.6
   2-Hydroxymuconate <-> 4-oxalocrotonate  (cytosol)

4. 4 oxalocrotonate decarboxylase
   H+ + 4-oxalocrotonate -> CO2 + 2-Oxopent-4-enoate  (cytosol)
   Genes: WP_072401378.1

5. Toluene monooxygenase  pWW0, EC 1.14.13, 1.14.13.
   H+ + Nicotinamide adenine dinucleotide - reduced + O2 + Toluene -> H2O + Nicotinamide adenine dinucleotide + Benzyl alcohol  (cytosol)

Subsystem: Aromatic Compounds Degradation, Toluene Pathway